# Ribosome biogenesis in eukaryotes - Intrasporangium calvum
KEGG pathway ica03008
Organism: Intrasporangium calvum (Prokaryotes > Bacteria > Actinomycetota > Intrasporangium)
Genes are placed on KEGG's reference pathway by orthology. The organism may not use every step.
Only part of this genome's gene assignments is listed here.
Class: Genetic Information Processing > Translation

## Genes
- Intca_2311: RNAse III [K03685; EC 3.1.26.3]
